# Cyanoamino acid metabolism - Saccharomyces cerevisiae (budding yeast)
KEGG pathway sce00460
Organism: Saccharomyces cerevisiae (budding yeast) (Eukaryotes > Fungi > Ascomycetes > Saccharomycetes)
Class: Metabolism > Metabolism of other amino acids

Reactions:
alpha-Aminopropiononitrile => Alanine. alpha-Aminopropiononitrile + 2 H2O <=> Alanine + Ammonia (R03542, EC 3.5.5.1). Catalysed by nitrilase: NIT1 (YIL164C).
gamma-Amino-gamma-cyanobutanoate => Glutamate. gamma-Amino-gamma-cyanobutanoate + 2 H2O <=> Glutamate + Ammonia (R01887, EC 3.5.5.1). Catalysed by nitrilase: NIT1.
L-Asparagine => L-Aspartate. L-Asparagine + H2O <=> L-Aspartate + Ammonia (R00485, EC 3.5.1.1). Catalysed by L-asparaginase: ASP1 (YDR321W), ASP3-1 (YLR155C), ASP3-2 (YLR157C), ASP3-3 (YLR158C), ASP3-4 (YLR160C).
3-Cyano-L-alanine => gamma-Glutamyl-beta-cyanoalanine. 3-Cyano-L-alanine + L-Glutamate <=> gamma-Glutamyl-beta-cyanoalanine + H2O (R03970, EC 2.3.2.2). Catalysed by gamma-glutamyltranspeptidase / glutathione hydrolase: ECM38 (YLR299W).
3-Aminopropiononitrile => gamma-Glutamyl-beta-aminopropiononitrile. 3-Aminopropiononitrile + L-Glutamate <=> gamma-Glutamyl-beta-aminopropiononitrile + H2O (R03971, EC 2.3.2.2). Catalysed by gamma-glutamyltranspeptidase / glutathione hydrolase: ECM38.
Glycine <=> L-Serine. 5,10-Methylenetetrahydrofolate + Glycine + H2O <=> Tetrahydrofolate + L-Serine (R00945, EC 2.1.2.1). Catalysed by glycine hydroxymethyltransferase: SHM1 (YBR263W), SHM2 (YLR058C).

Compounds on the reference map, across all species:
Ammonia; Glycine; L-Aspartate; L-Serine; L-Phenylalanine; L-Tyrosine; L-Cysteine; L-Asparagine; L-Valine; Glutamate; L-Isoleucine; Formamide; Mandelonitrile; Prunasin; Hydrogen cyanide; Alanine; Linamarin; 3-Cyano-L-alanine; Acetone cyanohydrin; N-Hydroxy-L-tyrosine; (E)-2-Methylpropanal oxime; (S)-4-Hydroxymandelonitrile; (E)-4-Hydroxyphenylacetaldoxime; Dhurrin; 3-Aminopropiononitrile; gamma-Glutamyl-beta-cyanoalanine; alpha-Aminopropiononitrile; gamma-Amino-gamma-cyanobutanoate; gamma-Glutamyl-beta-aminopropiononitrile; Amygdalin; Lotaustralin; N,N-Dihydroxy-L-tyrosine; Phenylacetonitrile; (Z)-Phenylacetaldehyde oxime; (2R)-2-Hydroxy-2-methylbutanenitrile; (E)-2-Methylbutanal oxime; N-Hydroxy-L-phenylalanine; (E)-Phenylacetaldoxime; N,N-Dihydroxy-L-phenylalanine; N-Hydroxy-L-isoleucine; N,N-Dihydroxy-L-isoleucine; (Z)-2-Methylbutanal oxime; N-Hydroxy-L-valine; N,N-Dihydroxy-L-valine; (Z)-2-Methylpropanal oxime

Related pathways:
Alanine, aspartate and glutamate metabolism; Glycine, serine and threonine metabolism; Cysteine and methionine metabolism; Valine, leucine and isoleucine biosynthesis; Tyrosine metabolism; Phenylalanine metabolism; beta-Alanine metabolism; Selenocompound metabolism; D-Amino acid metabolism; Glutathione metabolism; Nitrogen metabolism

References:
Maruyama A et al. Beta-cyanoalanine synthase and cysteine synthase from potato: molecular cloning, biochemical characterization, and spatial and hormonal regulation. Plant Mol Biol 46:749-60 (2001) doi:10.1023/A:1011629703784
Andersen MD et al. Cytochromes P-450 from cassava (Manihot esculenta Crantz) catalyzing the first steps in the biosynthesis of the cyanogenic glucosides linamarin and lotaustralin. Cloning, functional expression in Pichia pastoris, and substrate specificity of the isolated recombinant enzymes. J Biol Chem 275:1966-75 (2000) doi:10.1074/jbc.275.3.1966
Hickel A et al. Hydroxynitrile lyases: Functions and properties Physiol Plant 98:891-898 (1996) doi:10.1111/j.1399-3054.1996.tb06700.x
